Organism: Trochodendron aralioides
Source: MapMan bin assignment (PLAZA 5.0)

Genes assigned to this bin (2):
- TAR629G3084
- TAR069G0001

MapMan bin: Cell wall organisation > sporopollenin > biosynthesis > transcriptional regulator (MS1)
Identifier: 21.8.1.1
Parent bin: Cell wall organisation > sporopollenin > biosynthesis
